Hydrogen sulfide biosynthesis in Nocardia bhagyanarayanae

Class: Sulfur metabolism. Proteins placed by automatic annotation (unreviewed entries).

Sub-pathway: sulfite from sulfate
Step 1 of 3: sulfate adenylyltransferase (EC 2.7.7.4); adenylyl-sulfate kinase (EC 2.7.1.25). Genes: cysC (FB390_5395, A0A543FIG3)
  sulfate + ATP + H(+) = adenosine 5'-phosphosulfate + diphosphate [RHEA:18133]
  adenosine 5'-phosphosulfate + ATP = 3'-phosphoadenylyl sulfate + ADP + H(+) [RHEA:24152]
